Clusters of the STRING functional association network
Organism: Microtetraspora glauca

Protein kinase domain, and Protein serine/threonine kinase activity: GCA_001570385_01169; GCA_001570385_03749; GCA_001570385_04573; GCA_001570385_05569; GCA_001570385_07686
Mixed, incl. NAD+ nucleosidase activity, and Domain of unknown function (DUF4082): GCA_001570385_01698; GCA_001570385_02594; GCA_001570385_03114; GCA_001570385_03355; GCA_001570385_06519
Mixed, incl. Tetratricopeptide repeat, and Protein kinase domain: GCA_001570385_00200; GCA_001570385_00201; GCA_001570385_00202; GCA_001570385_00203; GCA_001570385_00204; GCA_001570385_00205
Mixed, incl. Polysaccharide biosynthesis C-terminal domain, and Aminoacyl-tRNA editing domain: GCA_001570385_03662; GCA_001570385_03663; GCA_001570385_03664; GCA_001570385_03665; GCA_001570385_03667
Mixed, incl. Choline/ethanolamine kinase, and Acid phosphatase activity: GCA_001570385_01151; GCA_001570385_01880; GCA_001570385_06941; GCA_001570385_06942; GCA_001570385_08311
Mixed, incl. Glycosyltransferase Family 4, and UDP-N-acetylglucosamine diphosphorylase activity: GCA_001570385_04203; GCA_001570385_04204; GCA_001570385_04205; GCA_001570385_04206; GCA_001570385_04207; GCA_001570385_04208; GCA_001570385_04209; GCA_001570385_04210; GCA_001570385_04212; GCA_001570385_04213; GCA_001570385_04214; GCA_001570385_04215; GCA_001570385_04216
Mixed, incl. UDP-N-acetylglucosamine diphosphorylase activity, and LPPG:FO 2-phospho-L-lactate transferase activity: GCA_001570385_04204; GCA_001570385_04205; GCA_001570385_04207; GCA_001570385_04208; GCA_001570385_04210
Mixed, incl. Magnesium chelatase activity, and Protein dephosphorylation: GCA_001570385_04212; GCA_001570385_04213; GCA_001570385_04214; GCA_001570385_04215; GCA_001570385_04216
Mixed, incl. Tyrosine catabolic process, and Phenylacetate catabolic process: GCA_001570385_01841; GCA_001570385_01843; GCA_001570385_01844; GCA_001570385_01845; GCA_001570385_01846
Mixed, incl. Glycosyl hydrolases family 6, and Domain of unknown function (DUF4132): GCA_001570385_06884; GCA_001570385_06885; GCA_001570385_06886; GCA_001570385_06887; GCA_001570385_06888
Mixed, incl. Oxidoreductase activity, acting on the CH-CH group of donors, oxygen as acceptor, and Tetratricopeptide repeats: GCA_001570385_00231; GCA_001570385_00232; GCA_001570385_04258; GCA_001570385_04622; GCA_001570385_04623; GCA_001570385_04625
Mixed, incl. Sigma factor activity, and Putative zinc-finger: GCA_001570385_00841; GCA_001570385_00842; GCA_001570385_00912; GCA_001570385_00913; GCA_001570385_00956; GCA_001570385_00957; GCA_001570385_00958; GCA_001570385_00959; GCA_001570385_01040; GCA_001570385_01694; GCA_001570385_02253; GCA_001570385_02356; GCA_001570385_02357; GCA_001570385_02358; GCA_001570385_02359; GCA_001570385_02360; GCA_001570385_02361; GCA_001570385_02362; GCA_001570385_02363; GCA_001570385_02364; GCA_001570385_02365; GCA_001570385_02366; GCA_001570385_02655; GCA_001570385_02782; GCA_001570385_02878; GCA_001570385_02879; GCA_001570385_03013; GCA_001570385_03029; GCA_001570385_03030; GCA_001570385_03031; GCA_001570385_03463; GCA_001570385_04091; GCA_001570385_04092; GCA_001570385_04483; GCA_001570385_04484; GCA_001570385_04652; GCA_001570385_04653; GCA_001570385_06394; GCA_001570385_06395; GCA_001570385_06477; GCA_001570385_06478; GCA_001570385_06479; GCA_001570385_07035; GCA_001570385_07477; GCA_001570385_07525; GCA_001570385_07526; GCA_001570385_07527; GCA_001570385_07529; GCA_001570385_07557; GCA_001570385_07558; GCA_001570385_07745; GCA_001570385_08404; GCA_001570385_08405; GCA_001570385_08406; GCA_001570385_08407; GCA_001570385_08544; GCA_001570385_08545
Sigma factor activity, and Putative zinc-finger: GCA_001570385_00841; GCA_001570385_00842; GCA_001570385_00912; GCA_001570385_00913; GCA_001570385_00956; GCA_001570385_00957; GCA_001570385_00958; GCA_001570385_00959; GCA_001570385_01040; GCA_001570385_01694; GCA_001570385_02253; GCA_001570385_02655; GCA_001570385_02782; GCA_001570385_02878; GCA_001570385_02879; GCA_001570385_03013; GCA_001570385_03029; GCA_001570385_03030; GCA_001570385_03031; GCA_001570385_03463; GCA_001570385_04091; GCA_001570385_04092; GCA_001570385_04483; GCA_001570385_04484; GCA_001570385_04652; GCA_001570385_04653; GCA_001570385_06394; GCA_001570385_06395; GCA_001570385_06477; GCA_001570385_06478; GCA_001570385_06479; GCA_001570385_07035; GCA_001570385_07477; GCA_001570385_07525; GCA_001570385_07526; GCA_001570385_07527; GCA_001570385_07529; GCA_001570385_07557; GCA_001570385_07558; GCA_001570385_07745; GCA_001570385_08404; GCA_001570385_08405; GCA_001570385_08406; GCA_001570385_08407; GCA_001570385_08544; GCA_001570385_08545
Sigma factor activity, and Putative zinc-finger: GCA_001570385_00912; GCA_001570385_00913; GCA_001570385_00956; GCA_001570385_00957; GCA_001570385_00958; GCA_001570385_00959; GCA_001570385_01040; GCA_001570385_01694; GCA_001570385_02253; GCA_001570385_02655; GCA_001570385_02782; GCA_001570385_02878; GCA_001570385_02879; GCA_001570385_03013; GCA_001570385_03463; GCA_001570385_04483; GCA_001570385_04484; GCA_001570385_04652; GCA_001570385_04653; GCA_001570385_06394; GCA_001570385_06395; GCA_001570385_06477; GCA_001570385_06478; GCA_001570385_06479; GCA_001570385_07035; GCA_001570385_07477; GCA_001570385_07525; GCA_001570385_07526; GCA_001570385_07527; GCA_001570385_07529; GCA_001570385_07557; GCA_001570385_07558; GCA_001570385_07745; GCA_001570385_08404; GCA_001570385_08405; GCA_001570385_08406; GCA_001570385_08407; GCA_001570385_08544; GCA_001570385_08545
Sigma factor activity, and Putative zinc-finger: GCA_001570385_00958; GCA_001570385_01040; GCA_001570385_01694; GCA_001570385_02253; GCA_001570385_02655; GCA_001570385_02782; GCA_001570385_02878; GCA_001570385_02879; GCA_001570385_03013; GCA_001570385_03463; GCA_001570385_04483; GCA_001570385_04484; GCA_001570385_04652; GCA_001570385_04653; GCA_001570385_06394; GCA_001570385_06395; GCA_001570385_06477; GCA_001570385_06478; GCA_001570385_06479; GCA_001570385_07035; GCA_001570385_07477; GCA_001570385_07525; GCA_001570385_07526; GCA_001570385_07527; GCA_001570385_07529; GCA_001570385_07557; GCA_001570385_07558; GCA_001570385_07745; GCA_001570385_08404; GCA_001570385_08405; GCA_001570385_08406; GCA_001570385_08407; GCA_001570385_08544; GCA_001570385_08545
Sigma factor activity, and Putative zinc-finger: GCA_001570385_00958; GCA_001570385_01040; GCA_001570385_01694; GCA_001570385_02253; GCA_001570385_02655; GCA_001570385_02878; GCA_001570385_02879; GCA_001570385_03013; GCA_001570385_03463; GCA_001570385_04483; GCA_001570385_04484; GCA_001570385_04652; GCA_001570385_04653; GCA_001570385_06394; GCA_001570385_06395; GCA_001570385_06477; GCA_001570385_06478; GCA_001570385_06479; GCA_001570385_07035; GCA_001570385_07527; GCA_001570385_07557; GCA_001570385_07558; GCA_001570385_07745; GCA_001570385_08404; GCA_001570385_08405; GCA_001570385_08406; GCA_001570385_08407; GCA_001570385_08544; GCA_001570385_08545
Sigma factor activity, and Putative zinc-finger: GCA_001570385_00958; GCA_001570385_01040; GCA_001570385_01694; GCA_001570385_02253; GCA_001570385_02655; GCA_001570385_02878; GCA_001570385_02879; GCA_001570385_03013; GCA_001570385_03463; GCA_001570385_04483; GCA_001570385_04484; GCA_001570385_04652; GCA_001570385_04653; GCA_001570385_06477; GCA_001570385_06478; GCA_001570385_06479; GCA_001570385_07035; GCA_001570385_07527; GCA_001570385_07557; GCA_001570385_07558; GCA_001570385_07745; GCA_001570385_08544; GCA_001570385_08545
Mixed, incl. Sigma-70, region 4, and Putative zinc-finger: GCA_001570385_00958; GCA_001570385_01040; GCA_001570385_01694; GCA_001570385_02253; GCA_001570385_02655; GCA_001570385_02878; GCA_001570385_02879; GCA_001570385_03013; GCA_001570385_03463; GCA_001570385_06477; GCA_001570385_06478; GCA_001570385_06479; GCA_001570385_07035; GCA_001570385_07527; GCA_001570385_07557; GCA_001570385_07558; GCA_001570385_07745
Sigma-70, region 4, and Putative zinc-finger: GCA_001570385_00958; GCA_001570385_01040; GCA_001570385_01694; GCA_001570385_02253; GCA_001570385_02655; GCA_001570385_02878; GCA_001570385_02879; GCA_001570385_03463; GCA_001570385_07035; GCA_001570385_07527; GCA_001570385_07745
Putative zinc-finger, and Sigma-70, region 4: GCA_001570385_01040; GCA_001570385_02655; GCA_001570385_02878; GCA_001570385_02879; GCA_001570385_07035
Mixed, incl. Cell wall-active antibiotics response 4TMS YvqF, and Sigma-70, region 4: GCA_001570385_00841; GCA_001570385_00842; GCA_001570385_03029; GCA_001570385_03030; GCA_001570385_03031
Mixed, incl. Acetyltransferase (GNAT) domain, and Sigma-70 region 2: GCA_001570385_02356; GCA_001570385_02357; GCA_001570385_02358; GCA_001570385_02359; GCA_001570385_02360; GCA_001570385_02361; GCA_001570385_02362; GCA_001570385_02363; GCA_001570385_02364; GCA_001570385_02365; GCA_001570385_02366
Mixed, incl. Sigma-70, region 4: GCA_001570385_02356; GCA_001570385_02357; GCA_001570385_02358; GCA_001570385_02359; GCA_001570385_02360
Mixed, incl. Aminotransferase class-V, and Protein import: GCA_001570385_02124; GCA_001570385_02125; GCA_001570385_02126; GCA_001570385_02127; GCA_001570385_05381; GCA_001570385_05382; GCA_001570385_05383; GCA_001570385_05384
Mixed, incl. Acyl-coenzyme A:6-aminopenicillanic acid acyl-transferase, and SWIM zinc finger: GCA_001570385_00219; GCA_001570385_08523; GCA_001570385_08524; GCA_001570385_08525; GCA_001570385_08526; GCA_001570385_08527
Carboxymuconolactone decarboxylase family, and Sigma-70, region 4: GCA_001570385_02303; GCA_001570385_02349; GCA_001570385_05056; GCA_001570385_05057; GCA_001570385_06596; GCA_001570385_06597; GCA_001570385_06598; GCA_001570385_07027; GCA_001570385_07028; GCA_001570385_08194
Carboxymuconolactone decarboxylase family, and Sigma-70, region 4: GCA_001570385_02349; GCA_001570385_05056; GCA_001570385_05057; GCA_001570385_06596; GCA_001570385_08194
Mixed, incl. Iron storage, and Fatty acid desaturase: GCA_001570385_06034; GCA_001570385_06035; GCA_001570385_06036; GCA_001570385_06037; GCA_001570385_06038; GCA_001570385_06039
Mixed, incl. Iron-sulfur cluster assembly, and Sulfur amino acid metabolic process: GCA_001570385_00166; GCA_001570385_00763; GCA_001570385_00764; GCA_001570385_00879; GCA_001570385_01766; GCA_001570385_01850; GCA_001570385_01851; GCA_001570385_01861; GCA_001570385_01862; GCA_001570385_01863; GCA_001570385_01864; GCA_001570385_02998; GCA_001570385_02999; GCA_001570385_03002; GCA_001570385_03003; GCA_001570385_03251; GCA_001570385_03252; GCA_001570385_03254; GCA_001570385_03255; GCA_001570385_03256; GCA_001570385_03257; GCA_001570385_03438; GCA_001570385_03439; GCA_001570385_03440; GCA_001570385_03441; GCA_001570385_03886; GCA_001570385_04072; GCA_001570385_04176; GCA_001570385_04177; GCA_001570385_04413; GCA_001570385_04414; GCA_001570385_04415; GCA_001570385_04702; GCA_001570385_05120; GCA_001570385_05121; GCA_001570385_05195; GCA_001570385_05694; GCA_001570385_05695; GCA_001570385_05696; GCA_001570385_05799; GCA_001570385_05800; GCA_001570385_05801; GCA_001570385_05802; GCA_001570385_05803; GCA_001570385_05804; GCA_001570385_05805; GCA_001570385_05808; GCA_001570385_06265; GCA_001570385_06276; GCA_001570385_06377; GCA_001570385_07381; GCA_001570385_07544; GCA_001570385_07545; GCA_001570385_07546; GCA_001570385_07547; GCA_001570385_08209; GCA_001570385_08212; GCA_001570385_08243; GCA_001570385_08393
Mostly uncharacterized, incl. Iron-sulfur cluster assembly, and Ergothioneine metabolic process: GCA_001570385_00763; GCA_001570385_00764; GCA_001570385_00879; GCA_001570385_01766; GCA_001570385_01850; GCA_001570385_01851; GCA_001570385_01861; GCA_001570385_01862; GCA_001570385_01863; GCA_001570385_01864; GCA_001570385_03251; GCA_001570385_03252; GCA_001570385_03254; GCA_001570385_03255; GCA_001570385_03256; GCA_001570385_03257; GCA_001570385_03438; GCA_001570385_03439; GCA_001570385_03440; GCA_001570385_03441; GCA_001570385_03886; GCA_001570385_04072; GCA_001570385_04176; GCA_001570385_04177; GCA_001570385_04413; GCA_001570385_04414; GCA_001570385_04415; GCA_001570385_04702; GCA_001570385_05120; GCA_001570385_05121; GCA_001570385_05195; GCA_001570385_05799; GCA_001570385_05800; GCA_001570385_05801; GCA_001570385_05802; GCA_001570385_05803; GCA_001570385_05804; GCA_001570385_05805; GCA_001570385_05808; GCA_001570385_06265; GCA_001570385_06276; GCA_001570385_06377; GCA_001570385_07381; GCA_001570385_07544; GCA_001570385_07545; GCA_001570385_07546; GCA_001570385_07547; GCA_001570385_08209; GCA_001570385_08212; GCA_001570385_08243; GCA_001570385_08393
Mixed, incl. Iron-sulfur cluster assembly, and Ergothioneine metabolic process: GCA_001570385_00763; GCA_001570385_00764; GCA_001570385_00879; GCA_001570385_01766; GCA_001570385_01850; GCA_001570385_01851; GCA_001570385_01861; GCA_001570385_01862; GCA_001570385_01863; GCA_001570385_01864; GCA_001570385_03251; GCA_001570385_03252; GCA_001570385_03254; GCA_001570385_03255; GCA_001570385_03256; GCA_001570385_03257; GCA_001570385_03886; GCA_001570385_04072; GCA_001570385_04176; GCA_001570385_04177; GCA_001570385_04702; GCA_001570385_05120; GCA_001570385_05121; GCA_001570385_05195; GCA_001570385_05799; GCA_001570385_05800; GCA_001570385_05801; GCA_001570385_05802; GCA_001570385_05803; GCA_001570385_05804; GCA_001570385_05805; GCA_001570385_05808; GCA_001570385_06265; GCA_001570385_06276; GCA_001570385_06377; GCA_001570385_07381; GCA_001570385_07544; GCA_001570385_07545; GCA_001570385_07546; GCA_001570385_07547; GCA_001570385_08209; GCA_001570385_08212; GCA_001570385_08243; GCA_001570385_08393
